# Vesicle trafficking > Golgi-ER retrograde trafficking > vesicle tethering > COG tethering complex > component COG6

Organism: Phyllostachys edulis
Source: MapMan bin assignment (PLAZA 5.0)

Genes assigned to this bin (2):
- PH02Gene08790
- PH02Gene19172

Identifier: 22.2.3.1.6
Parent bin: Vesicle trafficking > Golgi-ER retrograde trafficking > vesicle tethering > COG tethering complex
